One subsystem of EMBL GEMs Duodenibacillus massiliensis Marseille P2968, a genome-scale metabolic model of Duodenibacillus massiliensis Marseille P2968: 11 reactions and 12 genes.
The model file names no subsystems; reactions are grouped by the subsystem or pathway that their identifiers have in BiGG, VMH, KEGG or MetaCyc, so a group may be only a fragment of its pathway.

1. Allantoate amidinohydrolase  reversible, EC 3.5.3.4
   Allantoate + H2O <=> (-)-Ureidoglycolate + Urea  (cytosol)
   Genes: WP_084765605.1

2. Phosphoribosylpyrophosphate synthetase, EC 2.7.6.1
   ATP + Alpha-D-Ribose 5-phosphate <=> AMP + H+ + 5-Phospho-alpha-D-ribose 1-diphosphate  (cytosol)
   Genes: NXF97_RS05325

3. ATP phosphoribosyltransferase, EC 2.4.2.17
   ATP + 5-Phospho-alpha-D-ribose 1-diphosphate => Diphosphate + 1-(5-Phosphoribosyl)-ATP  (cytosol)
   Genes: hisG

4. Phosphoribosyl-ATP pyrophosphatase, EC 3.6.1.31
   H2O + 1-(5-Phosphoribosyl)-ATP => H+ + Diphosphate + 1-(5-Phosphoribosyl)-AMP  (cytosol)
   Genes: NXF97_RS07345

5. Phosphoribosyl-AMP cyclohydrolase, EC 3.5.4.19
   H2O + 1-(5-Phosphoribosyl)-AMP => 1-(5-Phosphoribosyl)-5-[(5-phosphoribosylamino)methylideneamino]imidazole-4-carboxamide  (cytosol)
   Genes: WP_074008838.1

6. 1-(5-phosphoribosyl)-5-[(5-phosphoribosylamino)methylideneamino)imidazole-4-carboxamide isomerase, EC 5.3.1.16
   1-(5-Phosphoribosyl)-5-[(5-phosphoribosylamino)methylideneamino]imidazole-4-carboxamide <=> 5-[(5-phospho-1-deoxyribulos-1-ylamino)methylideneamino]-1-(5-phosphoribosyl)imidazole-4-carboxamide  (cytosol)
   Genes: hisA

7. Imidazole-glycerol-3-phosphate synthase, EC 4.1.3.-
   L-Glutamine + 5-[(5-phospho-1-deoxyribulos-1-ylamino)methylideneamino]-1-(5-phosphoribosyl)imidazole-4-carboxamide => 5-Amino-1-(5-Phospho-D-ribosyl)imidazole-4-carboxamide + D-erythro-1-(Imidazol-4-yl)glycerol 3-phosphate + L-Glutamate + H+  (cytosol)
   Genes: WP_022373000.1 and WP_074008839.1

8. Imidazoleglycerol-phosphate dehydratase, EC 4.2.1.19
   D-erythro-1-(Imidazol-4-yl)glycerol 3-phosphate => H2O + 3-(Imidazol-4-yl)-2-oxopropyl phosphate  (cytosol)
   Genes: hisB

9. Histidinol-phosphate transaminase, EC 2.6.1.9
   L-Glutamate + 3-(Imidazol-4-yl)-2-oxopropyl phosphate => 2-Oxoglutarate + L-Histidinol phosphate  (cytosol)
   Genes: WP_074008943.1

10. Histidinol-phosphatase, EC 3.1.3.15
   H2O + L-Histidinol phosphate => L-Histidinol + Phosphate  (cytosol)
   Genes: WP_022372583.1

11. Histidinol dehydrogenase, EC 1.1.1.23
   H2O + L-Histidinol + 2 Nicotinamide adenine dinucleotide => 3 H+ + L-Histidine + 2 Nicotinamide adenine dinucleotide - reduced  (cytosol)
   Genes: WP_074008841.1

Genes: WP_084765605.1, hisG, WP_074008841.1, WP_022372583.1, WP_074008943.1, WP_022373000.1, WP_074008839.1, hisB, WP_074008838.1, NXF97_RS07345, hisA, NXF97_RS05325

Subsystem: Histidine metabolism